# RNA processing > pre-mRNA splicing > U2-type-intron-specific major spliceosome > U2 small nuclear ribonucleoprotein particle (snRNP) > pre-mRNA splicing factor (SPF31)

Organism: Cucumis sativus L.
Source: MapMan bin assignment (PLAZA 5.0)

Genes assigned to this bin (1):
- CsaV3_1G043920

Identifier: 16.2.1.2.7
Parent bin: RNA processing > pre-mRNA splicing > U2-type-intron-specific major spliceosome > U2 small nuclear ribonucleoprotein particle (snRNP)
